Organism: Rhizobium subbaraonis. Proteins placed by automatic annotation (unreviewed entries).

Sub-pathway: dTMP from thymine
Step 1 of 2: thymidine phosphorylase (EC 2.4.2.4); pyrimidine-nucleoside phosphorylase (EC 2.4.2.2). Genes: deoA (SAMN05892877_108122, A0A285UIA2)
  thymidine + phosphate = 2-deoxy-alpha-D-ribose 1-phosphate + thymine [RHEA:16037]

Pathway: dTMP biosynthesis via salvage pathway (pyrimidine metabolism) in Rhizobium subbaraonis.
